Sphingolipid metabolism in Osmerus mordax

Class: Lipid metabolism. Proteins placed by automatic annotation (unreviewed entries).

Member. Genes: LASS2 (C1BLI2)
  sphinganine + octadecanoyl-CoA = N-(octadecanoyl)-sphinganine + CoA + H(+) [RHEA:36547]
Other members. Genes: CN147 (C1BL35)
